Organism: Pseudomonas simiae. Proteins placed by automatic annotation (unreviewed entries).

Sub-pathway: (S)-allantoin from urate
Step 3 of 3: 2-oxo-4-hydroxy-4-carboxy-5-ureidoimidazoline decarboxylase (EC 4.1.1.97). Genes: PS417_19420 (A0A1N7U490)
  5-hydroxy-2-oxo-4-ureido-2,5-dihydro-1H-imidazole-5-carboxylate + H(+) = (S)-allantoin + CO2 [RHEA:26301]

Pathway: urate degradation (purine metabolism) in Pseudomonas simiae.
